One subsystem of EMBL GEMs Thermodesulfobacterium hveragerdense DSM 12571, a genome-scale metabolic model of Thermodesulfobacterium hveragerdense DSM 12571: 11 reactions and 10 genes.
The model file names no subsystems; reactions are grouped by the subsystem or pathway that their identifiers have in BiGG, VMH, KEGG or MetaCyc, so a group may be only a fragment of its pathway.

reaction | equation | compartment | EC | gene rule | PMID
Futalosine synthase | Chorismate + H+ + IMP + Phosphoenolpyruvate => CO2 + 2 Phosphate + Pyruvate + Futalosine | cytosol | - | WP_083960820.1 | -
Futalosine hydrolase | H2O + Futalosine => Hypoxanthine + De-hypoxanthine futalosine | cytosol | 3.2.2.26 | WP_028841128.1 | -
Dehypoxanthinylfutalosine cyclase | 2 S-Adenosyl-L-methionine + 2 Flavodoxin reduced + De-hypoxanthine futalosine => 2 5'-Deoxyadenosine + 2 Flavodoxin semi oxidized + 2 L-Methionine + Cyclic de-hypoxanthine futalosine | cytosol | - | WP_038041696.1 or WP_083960849.1 | -
1,4-dihydroxy-6-naphthoate synthase | Cyclic de-hypoxanthine futalosine => 1,4-Dihydroxy-2-naphthoate + D-Glyceraldehyde | cytosol | - | WP_051173061.1 | -
Hydroxymethylpyrimidine kinase (CTP) | 4-Amino-5-hydroxymethyl-2-methylpyrimidine + CTP => 4-Amino-2-methyl-5-phosphomethylpyrimidine + CDP + H+ | cytosol | - | WP_028841023.1 | -
Hydroxymethylpyrimidine kinase (UTP) | 4-Amino-5-hydroxymethyl-2-methylpyrimidine + UTP => 4-Amino-2-methyl-5-phosphomethylpyrimidine + H+ + UDP | cytosol | - | WP_028841023.1 | -
Hydroxymethylpyrimidine kinase (GTP) | 4-Amino-5-hydroxymethyl-2-methylpyrimidine + GTP => 4-Amino-2-methyl-5-phosphomethylpyrimidine + GDP + H+ | cytosol | - | WP_028841023.1 | -
5,10-methylenetetrahydrofolate reductase (FADH2) | FADH2 + H+ + 5,10-Methylenetetrahydrofolate => 5-Methyltetrahydrofolate + FAD | cytosol | 1.7.99.5 | WP_083960837.1 | -
Phosphopantothenate-cysteine ligase | D-4'-Phosphopantothenate + CTP + L-Cysteine => N-((R)-4-Phosphopantothenoyl)-L-cysteine + CDP + H+ + Phosphate | cytosol | 6.3.2.5 | WP_028841487.1 | -
Oxygen Independent coproporphyrinogen-III oxidase | 2 S-Adenosyl-L-methionine + Coproporphyrinogen III + 2 NADPH + 2 Ferredoxin (oxidized form 4:2) => 2 CO2 + 2 5'-Deoxyadenosine + 2 H+ + 2 L-Methionine + 2 NADP+ + Protoporphyrinogen IX + 2 Ferredoxin (reduced form 4:2) | cytosol | - | WP_028840926.1 | -
2C-methyl-D-erythritol 2,4 cyclodiphosphate dehydratase | 2-C-methyl-D-erythritol 2,4-cyclodiphosphate + H+ + Ferredoxin (reduced form 4:2) => 1-hydroxy-2-methyl-2-(E)-butenyl 4-diphosphate + H2O + Ferredoxin (oxidized form 4:2) | cytosol | - | WP_028841601.1 | -

Subsystem: Vitamins and Cofactor Biosynthesis